One subsystem of EMBL GEMs Limnochorda pilosa HC45, a genome-scale metabolic model of Limnochorda pilosa HC45: 34 reactions and 22 genes.
The model file names no subsystems; reactions are grouped by the subsystem or pathway that their identifiers have in BiGG, VMH, KEGG or MetaCyc, so a group may be only a fragment of its pathway.

- Calcium [cytosol] + Sodium [periplasm] <=> Sodium [cytosol] + Calcium [periplasm]. Calcium / sodium antiporter (1:1), encoded by WP_082725646.1.
- H+ [cytosol] + 2 Chloride [periplasm] => 2 Chloride [cytosol] + H+ [periplasm]. Chloride transport out via proton antiport (2:1) (periplasm), encoded by WP_068132736.1.
- Reduced FMN + Methanesulfonate + O2 => Formaldehyde + FMN + H+ + H2O + Sulfite in the cytosol. FMNH2-dependent monooxygenase (methanesulfonate) (EC 1.14.14.5), no gene assigned.
- Butanesulfonate + Reduced FMN + O2 => Butanal + FMN + H+ + H2O + Sulfite in the cytosol. FMNH2-dependent monooxygenase (butanesulfonate) (EC 1.14.14.5), no gene assigned.
- ATP [cytosol] + H2O [cytosol] + Fe2+ [periplasm] => ADP [cytosol] + Fe2+ [cytosol] + H+ [cytosol] + Phosphate [cytosol]. Iron (II) transport via ABC system (periplasm), encoded by WP_068139208.1 or WP_068139603.1 or WP_082726666.1.
- Fe2+ [periplasm] => Fe2+ [cytosol]. Iron (+2) transport in via permease (no H+), encoded by WP_068140577.1.
- ATP [cytosol] + H2O [cytosol] + Fe3+ [periplasm] => ADP [cytosol] + Fe3+ [cytosol] + H+ [cytosol] + Phosphate [cytosol]. Iron (III) transport via ABC system (periplasm to cytoplasm) (EC 3.6.3.30), no gene assigned.
- ATP [cytosol] + H2O [cytosol] + Hg2+ [cytosol] => ADP [cytosol] + H+ [cytosol] + Phosphate [cytosol] + Hg2+ [periplasm]. Mercury (Hg+2) ABC transporter (periplasm), encoded by WP_068140646.1.
- H+ [periplasm] + Potassium [periplasm] => H+ [cytosol] + Potassium [cytosol]. Potassium transport in via proton symport (periplasm), encoded by WP_068139018.1.
- ATP [cytosol] + H2O [cytosol] + Magnesium [periplasm] => ADP [cytosol] + H+ [cytosol] + Magnesium [cytosol] + Phosphate [cytosol]. Magnesium (Mg+2) ABC transporter (ubtake, periplasm) (EC 3.6.3.2), encoded by WP_068134479.1 or WP_068141768.1 or WP_082726679.1.
- ATP [cytosol] + H2O [cytosol] + Molybdate [periplasm] => ADP [cytosol] + H+ [cytosol] + Molybdate [cytosol] + Phosphate [cytosol]. Molybdate transport via ABC system (periplasm) (EC 3.6.3.29), no gene assigned.
- Ammonium [periplasm] <=> Ammonium [cytosol]. Ammonia reversible transport (periplasm), spontaneous (no gene).
- Nitrite [cytosol] + Nitrate [periplasm] => Nitrate [cytosol] + Nitrite [periplasm]. Nitrate transport in via nitrite antiport (periplasm), no gene assigned.
- Nitric oxide [periplasm] <=> Nitric oxide [cytosol]. NO transport (diffusion), spontaneous (no gene).
- ATP [cytosol] + H2O [cytosol] + Phosphate [periplasm] => ADP [cytosol] + H+ [cytosol] + 2 Phosphate [cytosol]. Phosphate transport via ABC system (uptake, periplasm) (EC 3.6.3.27), encoded by WP_068139834.1 and WP_068140209.1 and WP_068142127.1 and WP_082726663.1.
- H+ [periplasm] + Sulfate [periplasm] => H+ [cytosol] + Sulfate [cytosol]. Sulfate transport in via proton symport (periplasm to cytoplasm), encoded by WP_082726539.1.
- ATP [cytosol] + Cadmium [cytosol] + H2O [cytosol] => ADP [cytosol] + H+ [cytosol] + Phosphate [cytosol] + Cadmium [periplasm]. Cadmium (Cd+2) ABC transporter (periplasm) (EC 3.6.3.46), encoded by WP_068140646.1.
- Cadmium [periplasm] => Cadmium [cytosol]. Cadmium (+2) transport in via permease (no H+), encoded by WP_068140577.1.
- Cadmium [cytosol] + H+ [periplasm] => H+ [cytosol] + Cadmium [periplasm]. Cadmium (Cd+2) transport out via proton antiport (periplasm), encoded by WP_082725798.1.
- ATP [cytosol] + Co2+ [cytosol] + H2O [cytosol] => ADP [cytosol] + H+ [cytosol] + Phosphate [cytosol] + Co2+ [periplasm]. Cobalt (Co+2) ABC transporter (periplasm), encoded by WP_068136597.1 or WP_068140646.1.
- Co2+ [periplasm] => Co2+ [cytosol]. Cobalt transport in via permease (no H+), encoded by WP_068140577.1.
- Co2+ [cytosol] + H+ [periplasm] => H+ [cytosol] + Co2+ [periplasm]. Cobalt (Co+2) transport out via proton antiport (periplasm), encoded by WP_082725798.1.
- ATP [cytosol] + Cu2+ [cytosol] + H2O [cytosol] => ADP [cytosol] + H+ [cytosol] + Phosphate [cytosol] + Cu2+ [periplasm]. Copper (Cu+2) ABC transporter (periplasm) (EC 3.6.3.4), encoded by WP_068140646.1 or WP_082726479.1.
- Cu2+ [periplasm] => Cu2+ [cytosol]. Copper transport in via permease (no H+), encoded by WP_068140577.1.
- Mn2+ [cytosol] + H+ [periplasm] => H+ [cytosol] + Mn2+ [periplasm]. Manganese (Mn+2) transport out via proton antiport (periplasm), encoded by WP_082725798.1.
- Mn2+ [periplasm] => Mn2+ [cytosol]. Manganese transport in via permease (no H+), encoded by WP_068140577.1.
- ATP [cytosol] + H2O [cytosol] + Mn2+ [periplasm] => ADP [cytosol] + H+ [cytosol] + Mn2+ [cytosol] + Phosphate [cytosol]. Manganese Mn2 transport via ABC system periplasm (EC 3.6.3.35), encoded by WP_068134245.1 and WP_068134248.1 and WP_082725791.1.
- ATP [cytosol] + H2O [cytosol] + Nickel [cytosol] => ADP [cytosol] + H+ [cytosol] + Phosphate [cytosol] + Nickel [periplasm]. Nickle (Ni+2) ABC transporter (periplasm) (EC 3.6.3.24), encoded by WP_068140646.1.
- Nickel [periplasm] => Nickel [cytosol]. Nickel (+2) transport in via permease (no H+), no gene assigned.
- Nickel [cytosol] + H+ [periplasm] => H+ [cytosol] + Nickel [periplasm]. Nickle (Ni+2) transport out via proton antiport (periplasm), encoded by WP_082725798.1.
- ATP [cytosol] + H2O [cytosol] + Zinc [cytosol] => ADP [cytosol] + H+ [cytosol] + Phosphate [cytosol] + Zinc [periplasm]. Zinc (Zn+2) ABC transporter, efflux (periplasm) (EC 3.6.3.5), encoded by WP_068140646.1.
- Zinc [periplasm] => Zinc [cytosol]. Zinc transport in via permease (no H+), encoded by WP_068140577.1.
- Zinc [cytosol] + H+ [periplasm] => H+ [cytosol] + Zinc [periplasm]. Zinc (Zn+2) transport out via proton antiport (periplasm), encoded by WP_082725798.1.
- ATP [cytosol] + H2O [cytosol] + Zinc [periplasm] => ADP [cytosol] + H+ [cytosol] + Phosphate [cytosol] + Zinc [cytosol]. Zinc (Zn+2) transport via ABC system (periplasm) (EC 3.6.3.5), encoded by WP_068134245.1 and WP_068134248.1 and WP_082725791.1.

Subsystem: Inorganic Ion Transport and Metabolism